Protoporphyrin-IX biosynthesis in Natrinema pallidum

Class: Porphyrin-containing compound metabolism. Proteins placed by automatic annotation (unreviewed entries).

Sub-pathway: 5-aminolevulinate from L-glutamyl-tRNA(Glu)
Step 1 of 2: glutamyl-tRNA reductase (EC 1.2.1.70). Genes: hemA (FGF80_07750, A0A4P9TER1), hemA (FGF80_11635, A0A4P9TG62)
  (S)-4-amino-5-oxopentanoate + tRNA(Glu) + NADP(+) = L-glutamyl-tRNA(Glu) + NADPH + H(+) [RHEA:12344]
Step 2 of 2: glutamate-1-semialdehyde 2,1-aminomutase (EC 5.4.3.8). Genes: hemL (FGF80_16980, A0A4P9TLC0)
  (S)-4-amino-5-oxopentanoate = 5-aminolevulinate [RHEA:14265]

Sub-pathway: coproporphyrinogen-III from 5-aminolevulinate
Step 1 of 4: porphobilinogen synthase (EC 4.2.1.24). Genes: hemB (FGF80_16970, A0A4P9TIM8)
  2 5-aminolevulinate = porphobilinogen + 2 H2O + H(+) [RHEA:24064]
